L-proline degradation

Organism: Cucumis sativus
Source: CucumberCyc enzyme list, placed on PMN pathways by enzyme name (computationally predicted pathway/genome database)

Reactions in order:
1. an electron-transfer quinone + L-proline [in] => an electron-transfer quinol + H+ [in] + (S)-1-pyrroline-5-carboxylate [in] (EC 1.5.5.2; RXN-14903; location: inner membrane (sensu Gram-negative Bacteria))
   enzyme: proline dehydrogenase, encoded by Cucsa.238300
2. H+ + H2O + (S)-1-pyrroline-5-carboxylate <=> L-glutamate 5-semialdehyde (SPONTPRO-RXN; spontaneous)
3. L-glutamate 5-semialdehyde + H2O + NAD+ => L-glutamate + NADH + 2 H+ (EC 1.2.1.88; RXN-14116)
   enzyme: 1-pyrroline-5-carboxylate dehydrogenase, encoded by Cucsa.136260, Cucsa.175750, Cucsa.097900

Genes (4): Cucsa.238300, Cucsa.136260, Cucsa.175750, Cucsa.097900

Identifier: PROUT-PWY
Synonyms: L-proline utilization
Pathway class: L-proline Degradation
Evidence in the reference record: experimental

Summary (from the reference record of this pathway):
Like in other organisms, proline degradation in plants is catalyzed by sequential actions of two enzymes, proline dehydrogenase 1 and 1-pyrroline-5-carboxylate dehydrogenase. The cofactor of the former is unknown, whereas 1-pyrroline-5-carboxylate dehydrogenase uses both NAD+ and NADP+ as a cofactor, with a preference for NAD+. Both enzymes are localized in the mitochondria [PMID 12223682].
